3-deoxy-D-manno-octulosonate biosynthesis in Phocoenobacter uteri

Class: Carbohydrate biosynthesis. Proteins placed by automatic annotation (unreviewed entries).

Sub-pathway: 3-deoxy-D-manno-octulosonate from D-ribulose 5-phosphate
Step 2 of 3: 3-deoxy-8-phosphooctulonate synthase (EC 2.5.1.55). Genes: kdsA (NCTC12872_01778, A0A379CBR4)
  D-arabinose 5-phosphate + phosphoenolpyruvate + H2O = 3-deoxy-alpha-D-manno-2-octulosonate-8-phosphate + phosphate [RHEA:14053]
